Mycolic acid biosynthesis - Kangiella koreensis
KEGG pathway kko00074
Organism: Kangiella koreensis (Prokaryotes > Bacteria > other Gammaproteobacteria > Kangiella)
Genes are placed on KEGG's reference pathway by orthology. The organism may not use every step.
Class: Metabolism > Lipid metabolism

Reactions
* Malonyl-CoA + Acyl-carrier protein => Malonyl-[acyl-carrier protein]. Malonyl-CoA + Acyl-carrier protein <=> CoA + Malonyl-[acyl-carrier protein] (R01626, EC 2.3.1.39). Catalysed by [acyl-carrier-protein] S-malonyltransferase: Kkor_1187.
* Apo-[acyl-carrier protein] => Acyl-carrier protein. CoA + Apo-[acyl-carrier protein] <=> Adenosine 3',5'-bisphosphate + Acyl-carrier protein (R01625, EC 2.7.8.7). Catalysed by holo-[acyl-carrier protein] synthase: Kkor_0759.
